A KEGG organism pathway
Organism: Otolemur garnettii (small-eared galago) (Eukaryotes > Animals > Mammals > Primates)
Projected from a reference pathway through KEGG orthologs, so not all of it need apply to this organism.

[Reaction sequence 1]
1. Tetrahydrofolate <=> 5,10-Methylenetetrahydrofolate. 5,10-Methylenetetrahydrofolate + Glycine + H2O <=> Tetrahydrofolate + L-Serine (R00945, EC 2.1.2.1). Catalysed by glycine hydroxymethyltransferase: SHMT2 (100951242), SHMT1 (100960593).
2. 5,10-Methylenetetrahydrofolate <=> 5,10-Methenyltetrahydrofolate. 5,10-Methylenetetrahydrofolate + NADP+ <=> 5,10-Methenyltetrahydrofolate + NADPH (R01220, EC 1.5.1.5). Catalysed by methylenetetrahydrofolate dehydrogenase (NADP+) / methenyltetrahydrofolate cyclohydrolase / formyltetrahydrofolate synthetase: MTHFD1 (100946648). Alternatively: 5,10-Methylenetetrahydrofolate + NAD+ <=> 5,10-Methenyltetrahydrofolate + NADH (R01218, EC 1.5.1.15). Catalysed by methylenetetrahydrofolate dehydrogenase(NAD+) / 5,10-methenyltetrahydrofolate cyclohydrolase: MTHFD2 (100944415), MTHFD2L (100950521).
3. 5,10-Methenyltetrahydrofolate <=> 10-Formyltetrahydrofolate. 5,10-Methenyltetrahydrofolate + H2O <=> 10-Formyltetrahydrofolate + H+ (R01655, EC 3.5.4.9). Catalysed by methylenetetrahydrofolate dehydrogenase (NADP+) / methenyltetrahydrofolate cyclohydrolase / formyltetrahydrofolate synthetase: MTHFD1; methylenetetrahydrofolate dehydrogenase(NAD+) / 5,10-methenyltetrahydrofolate cyclohydrolase: MTHFD2, MTHFD2L.
4. 10-Formyltetrahydrofolate <=> Tetrahydrofolate. Tetrahydrofolate + Formate + ATP <=> ADP + Orthophosphate + 10-Formyltetrahydrofolate (R00943, EC 6.3.4.3). Catalysed by methylenetetrahydrofolate dehydrogenase (NADP+) / methenyltetrahydrofolate cyclohydrolase / formyltetrahydrofolate synthetase: MTHFD1; monofunctional C1-tetrahydrofolate synthase, mitochondrial: MTHFD1L (100957047).

[Reaction sequence 2]
1. L-Methionine => S-Adenosyl-L-methionine. Orthophosphate + Diphosphate + S-Adenosyl-L-methionine <=> ATP + L-Methionine + H2O (R00177, EC 2.5.1.6). Catalysed by S-adenosylmethionine synthetase: MAT2B (100949065), MAT2A (100953600), MAT1A (100955928), 105887292.
2. S-Adenosyl-L-methionine => S-Adenosyl-L-homocysteine. S-Adenosyl-L-methionine + DNA cytosine <=> S-Adenosyl-L-homocysteine + 5-Methylcytosine in DNA (R04858, EC 2.1.1.37). Catalysed by DNA (cytosine-5)-methyltransferase 1: DNMT1 (100965023); DNA (cytosine-5)-methyltransferase 3: DNMT3A (100944387).
3. S-Adenosyl-L-homocysteine => L-Homocysteine. S-Adenosyl-L-homocysteine + H2O <=> Adenosine + L-Homocysteine (R00192, EC 3.13.2.1). Catalysed by adenosylhomocysteinase: AHCYL1 (100942035), AHCYL2 (100953552), AHCY (100958375).
4. L-Serine + L-Homocysteine => L-Cystathionine. L-Serine + L-Homocysteine <=> L-Cystathionine + H2O (R01290, EC 4.2.1.22). Catalysed by cystathionine beta-synthase: CBS (100948655).

[Reaction sequence 3]
1. Choline => Betaine aldehyde. Choline + Acceptor <=> Betaine aldehyde + Reduced acceptor (R01025, EC 1.1.99.1). Catalysed by choline dehydrogenase: CHDH (100954819).
2. Betaine aldehyde => Betaine. Betaine aldehyde + NAD+ + H2O <=> Betaine + NADH + 2 H+ (R02565, EC 1.2.1.8). Catalysed by aldehyde dehydrogenase family 7 member A1: ALDH7A1 (100961474). Alternatively: Betaine aldehyde + NADP+ + H2O <=> Betaine + NADPH + 2 H+ (R02566, EC 1.2.1.8). Catalysed by aldehyde dehydrogenase family 7 member A1: ALDH7A1.

[Reaction sequence 4]
1. Betaine => N,N-Dimethylglycine. Betaine + L-Homocysteine <=> N,N-Dimethylglycine + L-Methionine (R02821, EC 2.1.1.5). Catalysed by betaine-homocysteine S-methyltransferase: BHMT (100945871).
2. N,N-Dimethylglycine => Sarcosine. N,N-Dimethylglycine + Tetrahydrofolate + Electron-transferring flavoprotein <=> Sarcosine + 5,10-Methylenetetrahydrofolate + Reduced electron-transferring flavoprotein (R01565, EC 1.5.8.4). Catalysed by dimethylglycine dehydrogenase: DMGDH (100945232).
3. Sarcosine => Glycine. Sarcosine + Tetrahydrofolate + Electron-transferring flavoprotein <=> Glycine + 5,10-Methylenetetrahydrofolate + Reduced electron-transferring flavoprotein (R00611, EC 1.5.8.3). Catalysed by sarcosine dehydrogenase: SARDH (100950320).

[Further reactions]
L-Cystathionine => L-Cysteine. L-Cystathionine + H2O <=> L-Cysteine + Ammonia + 2-Oxobutanoate (R01001, EC 4.4.1.1). Catalysed by cystathionine gamma-lyase: CTH (100963157), 105888269.
5-Methyltetrahydrofolate <=> Tetrahydrofolate. 5-Methyltetrahydrofolate + L-Homocysteine <=> Tetrahydrofolate + L-Methionine (R00946, EC 2.1.1.13). Catalysed by 5-methyltetrahydrofolate--homocysteine methyltransferase: MTR (100942993).
Tetrahydrofolate <=> 5,10-Methylenetetrahydrofolate. [Protein]-S8-aminomethyldihydrolipoyllysine + Tetrahydrofolate <=> Dihydrolipoylprotein + 5,10-Methylenetetrahydrofolate + Ammonia (R04125, EC 2.1.2.10). Catalysed by glycine cleavage system T protein (aminomethyltransferase): AMT (100955394).
5,10-Methylenetetrahydrofolate => 5-Methyltetrahydrofolate. 5-Methyltetrahydrofolate + NADP+ <=> 5,10-Methylenetetrahydrofolate + NADPH + H+ (R01224, EC 1.5.1.53). Catalysed by methylenetetrahydrofolate reductase (NADPH): MTHFR (100960485).
5,10-Methylenetetrahydrofolate <=> Dihydrofolate. dUMP + 5,10-Methylenetetrahydrofolate <=> Dihydrofolate + dTMP (R02101, EC 2.1.1.45). Catalysed by thymidylate synthase: TYMS (100964322).
Dihydrofolate <=> Tetrahydrofolate. Tetrahydrofolate + NAD+ <=> Dihydrofolate + NADH + H+ (R00936, EC 1.5.1.3). Catalysed by dihydrofolate reductase: DHFR (100950697).
Dihydrofolate <=> Tetrahydrofolate. Tetrahydrofolate + NADP+ <=> Dihydrofolate + NADPH + H+ (R00939, EC 1.5.1.3). Catalysed by dihydrofolate reductase: DHFR.
5,10-Methenyltetrahydrofolate => Folinic acid. Folinic acid <=> 5,10-Methenyltetrahydrofolate + H2O (R02300, EC 2.1.2.10). Catalysed by glycine cleavage system T protein (aminomethyltransferase): AMT.
Folinic acid => 5,10-Methenyltetrahydrofolate. ATP + Folinic acid + H+ <=> ADP + Orthophosphate + 5,10-Methenyltetrahydrofolate (R02301, EC 6.3.3.2). Catalysed by 5-formyltetrahydrofolate cyclo-ligase: MTHFS (105886483).
5,10-Methenyltetrahydrofolate <=> 5-Formiminotetrahydrofolate. 5-Formiminotetrahydrofolate + H+ <=> 5,10-Methenyltetrahydrofolate + Ammonia (R02302, EC 4.3.1.4). Catalysed by glutamate formiminotransferase / formiminotetrahydrofolate cyclodeaminase: FTCD (100958419).
5-Formiminotetrahydrofolate <=> Tetrahydrofolate. 5-Formiminotetrahydrofolate + L-Glutamate <=> Tetrahydrofolate + N-Formimino-L-glutamate (R02287, EC 2.1.2.5). Catalysed by glutamate formiminotransferase / formiminotetrahydrofolate cyclodeaminase: FTCD.
5,10-Methenyltetrahydrofolate => Tetrahydrofolate. 5'-Phosphoribosylglycinamide + 5,10-Methenyltetrahydrofolate + H2O <=> 5'-Phosphoribosyl-N-formylglycinamide + Tetrahydrofolate (R04326, EC 2.1.2.2). Catalysed by phosphoribosylamine--glycine ligase / phosphoribosylglycinamide formyltransferase / phosphoribosylformylglycinamidine cyclo-ligase: GART (100957350).
Folinic acid => Tetrahydrofolate. Folinic acid + L-Glutamate <=> Tetrahydrofolate + N-Formyl-L-glutamate (R03189, EC 2.1.2.5). Catalysed by glutamate formiminotransferase / formiminotetrahydrofolate cyclodeaminase: FTCD.
10-Formyltetrahydrofolate => Tetrahydrofolate. 10-Formyltetrahydrofolate + NADP+ + H2O <=> Tetrahydrofolate + CO2 + NADPH + H+ (R00941, EC 1.5.1.6). Catalysed by formyltetrahydrofolate dehydrogenase: ALDH1L2 (100946787), ALDH1L1 (100948849).
10-Formyltetrahydrofolate <=> Tetrahydrofolate. 10-Formyltetrahydrofolate + 5'-Phosphoribosylglycinamide <=> Tetrahydrofolate + 5'-Phosphoribosyl-N-formylglycinamide (R04325, EC 2.1.2.2). Catalysed by phosphoribosylamine--glycine ligase / phosphoribosylglycinamide formyltransferase / phosphoribosylformylglycinamidine cyclo-ligase: GART.
10-Formyltetrahydrofolate <=> Tetrahydrofolate. 10-Formyltetrahydrofolate + 1-(5'-Phosphoribosyl)-5-amino-4-imidazolecarboxamide <=> Tetrahydrofolate + 1-(5'-Phosphoribosyl)-5-formamido-4-imidazolecarboxamide (R04560, EC 2.1.2.3). Catalysed by phosphoribosylaminoimidazolecarboxamide formyltransferase / IMP cyclohydrolase: ATIC (100956564).
Glycine + S-Adenosyl-L-methionine => Sarcosine + S-Adenosyl-L-homocysteine. S-Adenosyl-L-methionine + Glycine <=> S-Adenosyl-L-homocysteine + Sarcosine (R00367, EC 2.1.1.20). Catalysed by glycine N-methyltransferase: GNMT (100950716).
L-Homocysteine => L-Methionine. S-Methyl-L-methionine + L-Homocysteine <=> 2 L-Methionine (R11063, EC 2.1.1.10). Catalysed by homocysteine S-methyltransferase: BHMT2 (100945549).
Folate => Tetrahydrofolate. Tetrahydrofolate + 2 NAD+ <=> Folate + 2 NADH + 2 H+ (R00937, EC 1.5.1.3). Catalysed by dihydrofolate reductase: DHFR.
Folate => Tetrahydrofolate. Tetrahydrofolate + 2 NADP+ <=> Folate + 2 NADPH + 2 H+ (R00940, EC 1.5.1.3). Catalysed by dihydrofolate reductase: DHFR.
Folate <=> Dihydrofolate. Dihydrofolate + NAD+ <=> Folate + NADH + H+ (R02235, EC 1.5.1.3). Catalysed by dihydrofolate reductase: DHFR.
Folate <=> Dihydrofolate. Dihydrofolate + NADP+ <=> Folate + NADPH + H+ (R02236, EC 1.5.1.3). Catalysed by dihydrofolate reductase: DHFR.

[Other genes on the map]
GLDC (100943493): glycine dehydrogenase (decarboxylating), mitochondrial [K00281; EC 1.4.4.2]
DLD (100947397): LOW QUALITY PROTEIN: dihydrolipoyl dehydrogenase, mitochondrial [K00382; EC 1.8.1.4]
GCSH (100960595): glycine cleavage system H protein, mitochondrial [K02437]
100961661: glycine cleavage system H protein, mitochondrial-like [K02437]

Name of this pathway: One carbon pool by folate - Otolemur garnettii (small-eared galago)
KEGG pathway oga00670
Class: Metabolism > Metabolism of cofactors and vitamins

[Modules complete in this genome]
Methionine degradation (M00035)
C1-unit interconversion, eukaryotes (M00141)
Cysteine biosynthesis, homocysteine + serine => cysteine (M00338)
Betaine biosynthesis, choline => betaine (M00555)
Glycine cleavage system (M00621)
Betaine metabolism, animals, betaine => glycine (M00974)
